Pathway: Starch and sucrose metabolism - Thermodesulfobacterium sp. TA1
KEGG pathway thet00500
Organism: Thermodesulfobacterium sp. TA1 (Prokaryotes > Bacteria > Thermodesulfobacteriota > Thermodesulfobacterium)
The steps and any description are KEGG's general ones. This genome's genes are matched to them by orthology.
Class: Metabolism > Carbohydrate metabolism

Glycogen degradation, glycogen => glucose-6P (module M00855, partly present):
(1) Starch => D-Glucose 1-phosphate. Starch + Orthophosphate <=> Amylose + D-Glucose 1-phosphate (R02111, EC 2.4.1.1). Catalysed by glycogen phosphorylase: F1847_09135.
(2) D-Glucose 1-phosphate <=> D-Glucose 6-phosphate (R08639, EC 5.4.2.2). Catalysed by phosphomannomutase / phosphoglucomutase: F1847_06675.

Further reactions:
* D-Glucose 1-phosphate => UDP-glucose. UTP + D-Glucose 1-phosphate <=> Diphosphate + UDP-glucose (R00289, EC 2.7.7.9). Catalysed by UTP--glucose-1-phosphate uridylyltransferase: F1847_05260.
* UDP-glucose => Amylose. UDP-glucose + Amylose <=> UDP + Amylose (R00292, EC 2.4.1.11). Catalysed by glycogen synthase: F1847_09145.
* D-Glucose 1-phosphate => CDP-glucose. CTP + D-Glucose 1-phosphate <=> Diphosphate + CDP-glucose (R00956, EC 2.7.7.33). Catalysed by glucose-1-phosphate cytidylyltransferase: F1847_08920, rfbF (F1847_08965).
* D-Glucose => D-Glucose 6-phosphate. ATP + D-Glucose <=> ADP + D-Glucose 6-phosphate (R00299, EC 2.7.1.2). Catalysed by glucokinase: F1847_08620.
* D-Glucose + ADP-glucose => alpha,alpha-Trehalose. ADP-glucose + D-Glucose <=> alpha,alpha-Trehalose + ADP (R08946, EC 2.4.1.245). Catalysed by trehalose synthase: F1847_04305.
* D-Glucose + UDP-glucose => alpha,alpha-Trehalose. UDP-glucose + D-Glucose <=> alpha,alpha-Trehalose + UDP (R11306, EC 2.4.1.245). Catalysed by trehalose synthase: F1847_04305.
* D-Glucose 6-phosphate <=> D-Fructose 6-phosphate (R00771, EC 5.3.1.9). Catalysed by glucose-6-phosphate isomerase: F1847_03810.
* UDP-glucose + D-Glucose 6-phosphate => alpha,alpha'-Trehalose 6-phosphate. UDP-glucose + alpha-D-Glucose 6-phosphate <=> UDP + alpha,alpha'-Trehalose 6-phosphate (R02737, EC 2.4.1.15). Catalysed by trehalose 6-phosphate synthase/phosphatase: F1847_04295.
* alpha,alpha'-Trehalose 6-phosphate => alpha,alpha-Trehalose. alpha,alpha'-Trehalose 6-phosphate + H2O <=> alpha,alpha-Trehalose + Orthophosphate (R02778, EC 3.1.3.12). Catalysed by trehalose 6-phosphate synthase/phosphatase: F1847_04295.
* Starch <=> Dextrin + Maltose (R02112, EC 3.2.1.1). Catalysed by alpha-amylase: F1847_09140.
* Maltodextrin => Maltose. Maltodextrin + H2O <=> Maltose (R11262, EC 3.2.1.1). Catalysed by alpha-amylase: F1847_09140.
